UDP-α-D-galacturonate biosynthesis II (from D-galacturonate)

Organism: Oryza punctata
Source: OpunctataCyc enzyme list, placed on PMN pathways by enzyme name (computationally predicted pathway/genome database)

Reactions in order:
1. aldehydo-D-galacturonate <=> D-galactopyranuronate (RXN-14753; spontaneous)
2. D-galactopyranuronate + ATP => H+ + α-D-galacturonate 1-phosphate + ADP (EC 2.7.1.44; GALACTURONOKINASE-RXN)
   enzyme: D-galacturonokinase, encoded by OPUNC04G22180
3. H+ + α-D-galacturonate 1-phosphate + UTP => UDP-α-D-galacturonate + diphosphate (RXN-3)
   no enzyme is linked to this step in the database

Genes (1): OPUNC04G22180

Identifier: PWY-4
Synonyms: UDP-D-galacturonate biosynthesis (salvage pathway)
Pathway class: UDP-sugar Biosynthesis
Linked pathways: UDP-α-D-galacturonate -> homogalacturonan biosynthesis
Evidence in the reference record: experimental
References: PMID 14479162, 13752745, 14479161

Summary (from the reference record of this pathway):
General Information: Galacturonate (GalA) is a major sugar residue of plant pectic polysaccharides and a minor component of some plant arabinogalactan proteins (Darvill et al., 1980; Yates et al., 1996). GalA is also found in various cell-surface polysaccharides of different Gram negative bacteria (for review see [PMID 15563616]). The existence of GalA is not restricted to Gram-negative bacteria being present in the capsular polysaccharide of the Gram-positive human pathogen type-I Streptococcus pneumoniae, as well as in certain polysaccharides of the Cyanobacterium spp.. The synthesis of GalA-containing polymers requires UDP-α-D-galacturonate (UDP-GalA). The formation of UDP-D-GalA occurs via two routes: a) a salvage pathway leading to the formation of UDP-D-GalA from free galacturonate (this pathway), and b) a de novo synthesis route involving the epimerisation of UDP-D-glucuronate by a UDP-D-glucuronate 4-epimerase (UDP-α-D-galacturonate biosynthesis I (from UDP-D-glucuronate)). In plants, the primary role of the sugar salvage pathways is presumed to be in the recycling of sugars derived from the turnover of macromolecules such as polysaccharides, galactolipids and proteoglycans, which have sugar components. Key Notes on the Enzymes: The galacturonokinase and UDP-D-galacturonate pyrophosphorylase activities characterizing this pathway have been found in plants from extracts of Phaseolus aureus; unfortunately, further enzymatic characterization is not available at this time.
